Organism: Marinobacter nauticus. Proteins placed by automatic annotation (unreviewed entries).

Member: tRNA (guanine(46)-N(7))-methyltransferase (EC 2.1.1.33). Genes: trmB (BEE62_17800, A0A1M2US57)
  guanosine(46) in tRNA + S-adenosyl-L-methionine = N(7)-methylguanosine(46) in tRNA + S-adenosyl-L-homocysteine [RHEA:42708]

Pathway: N(7)-methylguanine-tRNA biosynthesis (trna modification) in Marinobacter nauticus.
